Protein biosynthesis > translation initiation > mRNA loading > mRNA poly-A-tail binding factor (PABP)
Capsicum annuum, MapMan bin assignment (PLAZA 5.0)

Identifier: 17.4.2.5
Parent bin: Protein biosynthesis > translation initiation > mRNA loading

Genes assigned to this bin (5):
CAN.G1183.22, CAN.G1194.13, CAN.G1231.30, CAN.G1830.14, CAN.G766.1
